(R,R)-butane-2,3-diol biosynthesis in Cytospora leucostoma

Class: Polyol metabolism. Proteins placed by automatic annotation (unreviewed entries).

Sub-pathway: (R,R)-butane-2,3-diol from pyruvate
Step 2 of 3: acetolactate decarboxylase (EC 4.1.1.5). Genes: VPNG_07037 (A0A423WNB2)
  (2S)-2-acetolactate + H(+) = (R)-acetoin + CO2 [RHEA:21580]
